A KEGG organism pathway
Organism: Halalkalibacter krulwichiae (Prokaryotes > Bacteria > Bacilli > Halalkalibacter)
Projected from a reference pathway through KEGG orthologs, so not all of it need apply to this organism.

[Reactions]
- L-Aspartate => 4-Phospho-L-aspartate. ATP + L-Aspartate <=> ADP + 4-Phospho-L-aspartate (R00480, EC 2.7.2.4). Catalysed by aspartate kinase: lysC_2 (BkAM31D_18400), lysC_1 (BkAM31D_14495), yclM (BkAM31D_06070).
- Sulfate => Adenylyl sulfate. ATP + Sulfate <=> Diphosphate + Adenylyl sulfate (R00529, EC 2.7.7.4). Catalysed by sulfate adenylyltransferase: sat (BkAM31D_05995).
- Pyruvate + L-Aspartate 4-semialdehyde => (2S,4S)-4-Hydroxy-2,3,4,5-tetrahydrodipicolinate. L-Aspartate 4-semialdehyde + Pyruvate <=> (2S,4S)-4-Hydroxy-2,3,4,5-tetrahydrodipicolinate + H2O (R10147, EC 4.3.3.7). Catalysed by 4-hydroxy-tetrahydrodipicolinate synthase: dapA_1 (BkAM31D_11455), dapA_2 (BkAM31D_14490).
- (2S,4S)-4-Hydroxy-2,3,4,5-tetrahydrodipicolinate => 2,3,4,5-Tetrahydrodipicolinate. 2,3,4,5-Tetrahydrodipicolinate + NAD+ + H2O <=> (2S,4S)-4-Hydroxy-2,3,4,5-tetrahydrodipicolinate + NADH + H+ (R04198, EC 1.17.1.8). Catalysed by 4-hydroxy-tetrahydrodipicolinate reductase: dapB (BkAM31D_11120).
- (2S,4S)-4-Hydroxy-2,3,4,5-tetrahydrodipicolinate => 2,3,4,5-Tetrahydrodipicolinate. 2,3,4,5-Tetrahydrodipicolinate + NADP+ + H2O <=> (2S,4S)-4-Hydroxy-2,3,4,5-tetrahydrodipicolinate + NADPH + H+ (R04199, EC 1.17.1.8). Catalysed by 4-hydroxy-tetrahydrodipicolinate reductase: dapB.

[Other genes on the map]
- asd (BkAM31D_14500): Aspartate-semialdehyde dehydrogenase [K00133; EC 1.2.1.11]

The pathway described above: Monobactam biosynthesis - Halalkalibacter krulwichiae
KEGG pathway bkw00261
Class: Metabolism > Biosynthesis of other secondary metabolites
